MapMan bin: Protein translocation > nucleus > nucleocytoplasmic transport > cargo receptor activities > import karyopherin (IMB4)
Species: Gossypium hirsutum
Database: MapMan bin assignment (PLAZA 5.0)
Identifier: 23.5.1.2.5
Parent bin: Protein translocation > nucleus > nucleocytoplasmic transport > cargo receptor activities

Genes assigned to this bin (2):
- Gohir.D05G309200
- Gohir.A05G308500
